Dimethylallyl diphosphate biosynthesis in Thauera humireducens

Class: Isoprenoid biosynthesis. Proteins placed by automatic annotation (unreviewed entries).

Sub-pathway: dimethylallyl diphosphate from (2E)-4-hydroxy-3-methylbutenyl diphosphate
Step 1 of 1: 4-hydroxy-3-methylbut-2-enyl diphosphate reductase (EC 1.17.7.4). Genes: ispH (AC731_002285, A0A140IDQ1)
  isopentenyl diphosphate + 2 oxidized [2Fe-2S]-[ferredoxin] + H2O = (2E)-4-hydroxy-3-methylbut-2-enyl diphosphate + 2 reduced [2Fe-2S]-[ferredoxin] + 2 H(+) [RHEA:24488]
  dimethylallyl diphosphate + 2 oxidized [2Fe-2S]-[ferredoxin] + H2O = (2E)-4-hydroxy-3-methylbut-2-enyl diphosphate + 2 reduced [2Fe-2S]-[ferredoxin] + 2 H(+) [RHEA:24825]
